# Aminoacyl-tRNA biosynthesis - Pseudocolwellia antarctica HL-MZ7
KEGG pathway panv00970
Organism: Pseudocolwellia antarctica HL-MZ7 (Prokaryotes > Bacteria > other Gammaproteobacteria > Alteromonadales)
Derived from the reference map by orthology, which does not show that the pathway is active here.
Only part of this genome's gene assignments is listed here.
Class: Genetic Information Processing > Translation

## Reactions
- L-Asparagine => L-Asparaginyl-tRNA(Asn). ATP + L-Asparagine + tRNA(Asn) <=> AMP + Diphosphate + L-Asparaginyl-tRNA(Asn) (R03648, EC 6.1.1.22). Catalysed by asparaginyl-tRNA synthetase: asnS (ACPUVN_07250).
- L-Glutamine => Glutaminyl-tRNA. ATP + L-Glutamine + tRNA(Gln) <=> AMP + Diphosphate + Glutaminyl-tRNA (R03652, EC 6.1.1.18). Catalysed by glutaminyl-tRNA synthetase: glnS (ACPUVN_09335).
- L-Glutamate => L-Glutamyl-tRNA(Glu). tRNA(Glu) + L-Glutamate + ATP <=> L-Glutamyl-tRNA(Glu) + Diphosphate + AMP (R05578, EC 6.1.1.17). Catalysed by glutamyl-tRNA synthetase: gltX (ACPUVN_05275).
